Murein Recycling in Bifidobacterium lemurum DSM 28807
Subsystem of EMBL GEMs Bifidobacterium lemurum DSM 28807, a genome-scale metabolic model of Bifidobacterium lemurum DSM 28807. It holds 4 reactions and 1 gene.
The model file names no subsystems; reactions are grouped by the subsystem or pathway that their identifiers have in BiGG, VMH, KEGG or MetaCyc, so a group may be only a fragment of its pathway.

reaction | equation | compartment | EC | gene rule | PMID
ACGAMK: N-acetylglucosamine kinase | N-Acetyl-D-glucosamine + ATP => N-Acetyl-D-glucosamine 6-phosphate + ADP + H+ | cytosol | 2.7.1.59 | WP_072725477.1 | -
MDDEP1pp: Murein D,D-endopeptidase (murein4px4p) (periplasm) | H2O + Two disacharide linked murein units, tetrapeptide corsslinked tetrapeptide (A2pm->D-ala) (middle of chain) => Two linked disacharide tetrapeptide murein units (uncrosslinked, middle of chain) | periplasm | - | - | -
MLTGY1pp: Murein lytic transglycosylase (murein4p4p) (periplasm) | Two linked disacharide tetrapeptide murein units (uncrosslinked, middle of chain) => 2 N-Acetyl-D-glucosamine(anhydrous)N-Acetylmuramyl-tetrapeptide | periplasm | - | - | -
AGM4PApp: N-Acetyl-D-glucosamine(anhydrous)N-Acetylmuramyl-tetrapeptide amidase (periplasm) | N-Acetyl-D-glucosamine(anhydrous)N-Acetylmuramyl-tetrapeptide + H2O => L-alanine-D-glutamate-meso-2,6-diaminoheptanedioate-D-alanine + N-Acetyl-D-glucosamine(anhydrous)N-Acetylmuramic acid | periplasm | - | - | -